Protein homeostasis > ubiquitin-proteasome system > ubiquitin-fold protein conjugation > ubiquitin conjugation (ubiquitylation) > polyubiquitination > Ubc13-Uev1 conjugating E2 complex > component Ubc13
Lupinus albus, MapMan bin assignment (PLAZA 5.0)

Identifier: 19.2.2.1.5.1.1
Parent bin: Protein homeostasis > ubiquitin-proteasome system > ubiquitin-fold protein conjugation > ubiquitin conjugation (ubiquitylation) > polyubiquitination > Ubc13-Uev1 conjugating E2 complex

Genes assigned to this bin (3):
- Lalb_Chr01g0003731
- Lalb_Chr14g0375051
- Lalb_Chr19g0137761
